# Lipoic acid metabolism - Fulvivirga maritima
KEGG pathway fmm00785
Organism: Fulvivirga maritima (Prokaryotes > Bacteria > Bacteroidota > Fulvivirga)
Genes are placed on KEGG's reference pathway by orthology. The organism may not use every step.
Class: Metabolism > Metabolism of cofactors and vitamins

## Pyruvate oxidation, pyruvate => acetyl-CoA (module M00307, complete in this genome)
1) Pyruvate + Thiamin diphosphate => 2-(alpha-Hydroxyethyl)thiamine diphosphate. Pyruvate + Thiamin diphosphate <=> 2-(alpha-Hydroxyethyl)thiamine diphosphate + CO2 (R00014, EC 1.2.4.1). Catalysed by pyruvate dehydrogenase E1 component subunit alpha: pdhA (LVD15_04940); pyruvate dehydrogenase E1 component subunit beta: LVD15_25235; pyruvate dehydrogenase E1 component: LVD15_20930.
2) 2-(alpha-Hydroxyethyl)thiamine diphosphate + Enzyme N6-(lipoyl)lysine <=> [Dihydrolipoyllysine-residue acetyltransferase] S-acetyldihydrolipoyllysine + Thiamin diphosphate (R03270, EC 1.2.4.1). Catalysed by pyruvate dehydrogenase E1 component subunit alpha: pdhA; pyruvate dehydrogenase E1 component subunit beta: LVD15_25235; pyruvate dehydrogenase E1 component: LVD15_20930.
3) [Dihydrolipoyllysine-residue acetyltransferase] S-acetyldihydrolipoyllysine => Acetyl-CoA + Enzyme N6-(dihydrolipoyl)lysine. Acetyl-CoA + Enzyme N6-(dihydrolipoyl)lysine <=> CoA + [Dihydrolipoyllysine-residue acetyltransferase] S-acetyldihydrolipoyllysine (R02569, EC 2.3.1.12). Catalysed by pyruvate dehydrogenase E2 component (dihydrolipoyllysine-residue acetyltransferase): LVD15_17805, LVD15_20925.
  Alternative to steps 1-3: Pyruvate => Acetyl-CoA. Pyruvate + CoA + NAD+ <=> Acetyl-CoA + CO2 + NADH + H+ (R00209, EC 1.2.1.104). Catalysed by pyruvate dehydrogenase E1 component subunit alpha: pdhA; pyruvate dehydrogenase E1 component subunit beta: LVD15_25235; pyruvate dehydrogenase E1 component: LVD15_20930; dihydrolipoyl dehydrogenase: lpdA (LVD15_06050), lpdA (LVD15_09050), LVD15_25775; pyruvate dehydrogenase E2 component (dihydrolipoyllysine-residue acetyltransferase): LVD15_17805, LVD15_20925.
4) Enzyme N6-(dihydrolipoyl)lysine <=> Enzyme N6-(lipoyl)lysine. Enzyme N6-(dihydrolipoyl)lysine + NAD+ <=> Enzyme N6-(lipoyl)lysine + NADH + H+ (R07618, EC 1.8.1.4). Catalysed by dihydrolipoyl dehydrogenase: lpdA, LVD15_25775.

## Lipoic acid biosynthesis, plants and bacteria, octanoyl-ACP => dihydrolipoyl-E2/H (module M00881, complete in this genome)
1) Octanoyl-[acp] => [Lipoyl-carrier protein E2]-N6-octanoyl-L-lysine. Octanoyl-[acp] + Lipoyl-carrier protein E2 <=> [Lipoyl-carrier protein E2]-N6-octanoyl-L-lysine + Acyl-carrier protein (R12427, EC 2.3.1.181). Catalysed by lipoyl(octanoyl) transferase: lipB (LVD15_07395).
2) [Lipoyl-carrier protein E2]-N6-octanoyl-L-lysine => Enzyme N6-(dihydrolipoyl)lysine. [Lipoyl-carrier protein E2]-N6-octanoyl-L-lysine + [Fe-S] cluster scaffold protein carrying a [4Fe-4S]2+ cluster + 2 S-Adenosyl-L-methionine + 2 Reduced [2Fe-2S] ferredoxin + 8 H+ <=> Enzyme N6-(dihydrolipoyl)lysine + [Fe-S] cluster scaffold protein + 2 Hydrogen sulfide + 4 Fe2+ + 2 L-Methionine + 2 5'-Deoxyadenosine + 2 Oxidized [2Fe-2S] ferredoxin (R12423, EC 2.8.1.8). Catalysed by lipoyl synthase: lipA (LVD15_09435).
3) From the substrate of step 1: Octanoyl-[acp] => [Glycine cleavage system H]-N6-octanoyl-L-lysine. Octanoyl-[acp] + Glycine cleavage system H <=> [Glycine cleavage system H]-N6-octanoyl-L-lysine + Acyl-carrier protein (R12428, EC 2.3.1.181). Catalysed by lipoyl(octanoyl) transferase: lipB.
4) [Glycine cleavage system H]-N6-octanoyl-L-lysine => Dihydrolipoylprotein. [Glycine cleavage system H]-N6-octanoyl-L-lysine + [Fe-S] cluster scaffold protein carrying a [4Fe-4S]2+ cluster + 2 S-Adenosyl-L-methionine + 2 Reduced [2Fe-2S] ferredoxin + 8 H+ <=> Dihydrolipoylprotein + [Fe-S] cluster scaffold protein + 2 Hydrogen sulfide + 4 Fe2+ + 2 L-Methionine + 2 5'-Deoxyadenosine + 2 Oxidized [2Fe-2S] ferredoxin (R12424, EC 2.8.1.8). Catalysed by lipoyl synthase: lipA.

## Glycine cleavage system (module M00621, complete in this genome)
1) Glycine + Lipoylprotein <=> [Protein]-S8-aminomethyldihydrolipoyllysine + CO2 (R03425, EC 1.4.4.2). Catalysed by glycine cleavage system P protein (glycine dehydrogenase): gcvP (LVD15_09445).
2) [Protein]-S8-aminomethyldihydrolipoyllysine + Tetrahydrofolate <=> Dihydrolipoylprotein + 5,10-Methylenetetrahydrofolate + Ammonia (R04125, EC 2.1.2.10). Catalysed by glycine cleavage system T protein (aminomethyltransferase): gcvT (LVD15_12850).
3) Dihydrolipoylprotein <=> Lipoylprotein. Dihydrolipoylprotein + NAD+ <=> Lipoylprotein + NADH + H+ (R03815, EC 1.8.1.4). Catalysed by dihydrolipoyl dehydrogenase: lpdA, LVD15_25775.
4) From the substrate of step 2: Glycine + Tetrahydrofolate => Ammonia + 5,10-Methylenetetrahydrofolate. Glycine + Tetrahydrofolate + NAD+ <=> 5,10-Methylenetetrahydrofolate + Ammonia + CO2 + NADH + H+ (R01221, EC 1.4.1.27). Catalysed by glycine cleavage system P protein (glycine dehydrogenase): gcvP; dihydrolipoyl dehydrogenase: lpdA, LVD15_25775; glycine cleavage system T protein (aminomethyltransferase): gcvT; glycine cleavage system H protein: gcvH (LVD15_04810).

## Further reactions
  2-Oxoglutarate + Thiamin diphosphate => 3-Carboxy-1-hydroxypropyl-ThPP. 2-Oxoglutarate + Thiamin diphosphate <=> 3-Carboxy-1-hydroxypropyl-ThPP + CO2 (R00621, EC 1.2.4.2). Catalysed by 2-oxoglutarate dehydrogenase E1 component: LVD15_06030.
  3-Carboxy-1-hydroxypropyl-ThPP + Enzyme N6-(lipoyl)lysine <=> [Dihydrolipoyllysine-residue succinyltransferase] S-succinyldihydrolipoyllysine + Thiamin diphosphate (R03316, EC 1.2.4.2). Catalysed by 2-oxoglutarate dehydrogenase E1 component: LVD15_06030.
  Links Thiamin diphosphate + 3-Methyl-2-oxobutanoic acid and 2-Methyl-1-hydroxypropyl-ThPP. 3-Methyl-2-oxobutanoic acid + Thiamin diphosphate <=> 2-Methyl-1-hydroxypropyl-ThPP + CO2 (R07599, EC 1.2.4.4). Catalysed by 2-oxoisovalerate dehydrogenase E1 component: LVD15_09410, LVD15_25655.
  Links 2-Methyl-1-hydroxypropyl-ThPP + Enzyme N6-(lipoyl)lysine and Thiamin diphosphate + [Dihydrolipoyllysine-residue (2-methylpropanoyl)transferase] S-(2-methylpropanoyl)dihydrolipoyllysine. 2-Methyl-1-hydroxypropyl-ThPP + Enzyme N6-(lipoyl)lysine <=> [Dihydrolipoyllysine-residue (2-methylpropanoyl)transferase] S-(2-methylpropanoyl)dihydrolipoyllysine + Thiamin diphosphate (R07600, EC 1.2.4.4). Catalysed by 2-oxoisovalerate dehydrogenase E1 component: LVD15_09410, LVD15_25655.
  Links Thiamin diphosphate + 4-Methyl-2-oxopentanoate and 3-Methyl-1-hydroxybutyl-ThPP. 4-Methyl-2-oxopentanoate + Thiamin diphosphate <=> 3-Methyl-1-hydroxybutyl-ThPP + CO2 (R07601, EC 1.2.4.4). Catalysed by 2-oxoisovalerate dehydrogenase E1 component: LVD15_09410, LVD15_25655.
  Links 3-Methyl-1-hydroxybutyl-ThPP + Enzyme N6-(lipoyl)lysine and Thiamin diphosphate + [Dihydrolipoyllysine-residue (2-methylpropanoyl)transferase] S-(3-methylbutanoyl)dihydrolipoyllysine. 3-Methyl-1-hydroxybutyl-ThPP + Enzyme N6-(lipoyl)lysine <=> [Dihydrolipoyllysine-residue (2-methylpropanoyl)transferase] S-(3-methylbutanoyl)dihydrolipoyllysine + Thiamin diphosphate (R07602, EC 1.2.4.4). Catalysed by 2-oxoisovalerate dehydrogenase E1 component: LVD15_09410, LVD15_25655.
  Links Thiamin diphosphate + (S)-3-Methyl-2-oxopentanoic acid and 2-Methyl-1-hydroxybutyl-ThPP. (S)-3-Methyl-2-oxopentanoic acid + Thiamin diphosphate <=> 2-Methyl-1-hydroxybutyl-ThPP + CO2 (R07603, EC 1.2.4.4). Catalysed by 2-oxoisovalerate dehydrogenase E1 component: LVD15_09410, LVD15_25655.
  Links 2-Methyl-1-hydroxybutyl-ThPP + Enzyme N6-(lipoyl)lysine and Thiamin diphosphate + [Dihydrolipoyllysine-residue (2-methylpropanoyl)transferase] S-(2-methylbutanoyl)dihydrolipoyllysine. 2-Methyl-1-hydroxybutyl-ThPP + Enzyme N6-(lipoyl)lysine <=> [Dihydrolipoyllysine-residue (2-methylpropanoyl)transferase] S-(2-methylbutanoyl)dihydrolipoyllysine + Thiamin diphosphate (R07604, EC 1.2.4.4). Catalysed by 2-oxoisovalerate dehydrogenase E1 component: LVD15_09410, LVD15_25655.
  [Dihydrolipoyllysine-residue succinyltransferase] S-glutaryldihydrolipoyllysine => Enzyme N6-(dihydrolipoyl)lysine + Glutaryl-CoA. Glutaryl-CoA + Enzyme N6-(dihydrolipoyl)lysine <=> CoA + [Dihydrolipoyllysine-residue succinyltransferase] S-glutaryldihydrolipoyllysine (R02571, EC 2.3.1.61). Catalysed by 2-oxoglutarate dehydrogenase E2 component (dihydrolipoamide succinyltransferase): odhB (LVD15_06035), LVD15_13775.
  [Dihydrolipoyllysine-residue succinyltransferase] S-succinyldihydrolipoyllysine => Succinyl-CoA + Enzyme N6-(dihydrolipoyl)lysine. Succinyl-CoA + Enzyme N6-(dihydrolipoyl)lysine <=> CoA + [Dihydrolipoyllysine-residue succinyltransferase] S-succinyldihydrolipoyllysine (R02570, EC 2.3.1.61). Catalysed by 2-oxoglutarate dehydrogenase E2 component (dihydrolipoamide succinyltransferase): odhB, LVD15_13775.
  (R)-Lipoate => Lipoyl-AMP. ATP + (R)-Lipoate <=> Diphosphate + Lipoyl-AMP (R07770, EC 6.3.1.20). Catalysed by lipoate---protein ligase: LVD15_26720.
  Octanoic acid => [Lipoyl-carrier protein E2]-N6-octanoyl-L-lysine. ATP + Octanoic acid + Lipoyl-carrier protein E2 <=> [Lipoyl-carrier protein E2]-N6-octanoyl-L-lysine + AMP + Diphosphate (R12429, EC 6.3.1.20). Catalysed by lipoate---protein ligase: LVD15_26720.
  (R)-Lipoate => Lipoylprotein. ATP + (R)-Lipoate + Glycine cleavage system H <=> Lipoylprotein + AMP + Diphosphate (R12433, EC 6.3.1.20). Catalysed by lipoate---protein ligase: LVD15_26720.
  Dihydrolipoate => Dihydrolipoyl-AMP. ATP + Dihydrolipoate <=> Dihydrolipoyl-AMP + Diphosphate (R12434). Catalysed by lipoate---protein ligase: LVD15_26720.
  (R)-Lipoate => Enzyme N6-(lipoyl)lysine. ATP + (R)-Lipoate + Lipoyl-carrier protein E2 <=> Enzyme N6-(lipoyl)lysine + AMP + Diphosphate (R12449, EC 6.3.1.20). Catalysed by lipoate---protein ligase: LVD15_26720.

## Modules complete in this genome
  Glycine cleavage system (M00621)
  Pyruvate oxidation, pyruvate => acetyl-CoA (M00307)
  Lipoic acid biosynthesis, plants and bacteria, octanoyl-ACP => dihydrolipoyl-E2/H (M00881)
